IMP biosynthesis via salvage pathway in Fructilactobacillus sanfranciscensis TMW 1.1304

Class: Purine metabolism. Proteins placed by automatic annotation (unreviewed entries).

Sub-pathway: IMP from hypoxanthine
Step 1 of 1: hypoxanthine phosphoribosyltransferase (EC 2.4.2.8). Genes: LSA_04300 (G2KUY9)
  GMP + diphosphate = guanine + 5-phospho-alpha-D-ribose 1-diphosphate [RHEA:25424]
  IMP + diphosphate = hypoxanthine + 5-phospho-alpha-D-ribose 1-diphosphate [RHEA:17973]
